(S)-allantoin degradation in Lophium mytilinum

Class: Nitrogen metabolism. Proteins placed by automatic annotation (unreviewed entries).

Sub-pathway: allantoate from (S)-allantoin
Step 1 of 1: allantoinase (EC 3.5.2.5). Genes: BU16DRAFT_387159 (A0A6A6QTQ5)
  (S)-allantoin + H2O = allantoate + H(+) [RHEA:17029]
